Organism: Lonicera japonica
Source: MapMan bin assignment (PLAZA 5.0)

Glucosinolate biosynthesis (13):
Lj1A617G82, Lj2A510T34, Lj2C222T2, Lj3A639T17, Lj3A640T23, Lj3C639T4, Lj4A250T99, Lj5A229G54, Lj7C465T11, Lj8A264G55, Lj8A266T18, Lj8A267T12, Lj8A97T47

Glucosinolate degradation (1):
Lj2A971G34

MapMan bin: Clade-specific metabolism > Brassicaceae
Identifier: 30.1
Parent bin: Clade-specific metabolism
Child terms with annotated genes: Clade-specific metabolism > Brassicaceae > glucosinolate biosynthesis (13); Clade-specific metabolism > Brassicaceae > glucosinolate degradation (1)
